L-proline biosynthesis in Thermohalobaculum xanthum

Class: Amino-acid biosynthesis. Proteins placed by automatic annotation (unreviewed entries).

Sub-pathway: L-glutamate 5-semialdehyde from L-glutamate
Step 1 of 2: glutamate 5-kinase (EC 2.7.2.11). Genes: proB (H0I76_01575, A0A8J7SEF6)
  L-glutamate + ATP = L-glutamyl 5-phosphate + ADP [RHEA:14877]
Step 2 of 2: glutamate-5-semialdehyde dehydrogenase (EC 1.2.1.41). Genes: proA (H0I76_01580, A0A8J7M3U6)
  L-glutamate 5-semialdehyde + phosphate + NADP(+) = L-glutamyl 5-phosphate + NADPH + H(+) [RHEA:19541]

Sub-pathway: L-glutamate 5-semialdehyde from L-ornithine
Step 1 of 1: ornithine aminotransferase (EC 2.6.1.13). Genes: rocD (H0I76_18250, A0A8J7MA31)
  a 2-oxocarboxylate + L-ornithine = L-glutamate 5-semialdehyde + an L-alpha-amino acid [RHEA:13877]

Sub-pathway: L-proline from L-glutamate 5-semialdehyde
Step 1 of 1: pyrroline-5-carboxylate reductase (EC 1.5.1.2). Genes: proC (H0I76_07250, A0A8J7M6A3), proC (H0I76_09440, A0A8J7M6X7)
  L-proline + NADP(+) = (S)-1-pyrroline-5-carboxylate + NADPH + 2 H(+) [RHEA:14109]
  L-proline + NAD(+) = (S)-1-pyrroline-5-carboxylate + NADH + 2 H(+) [RHEA:14105]
